Proline biosynthesis in Alkalihalobacillus sp. LMS39

Genome GCF_022812285.1 (Bacilli); 3 of 4 orthologous groups present.

- ProB, Glutamate 5-kinase (COG0263; EC 2.7.2.11): MM271_RS10690 (WP_243533782.1, 374 aa)
  L-glutamate + ATP = L-glutamyl 5-phosphate + ADP
- ProA, Gamma-glutamyl phosphate reductase (COG0014; EC 1.2.1.41): MM271_RS10685 (WP_243533781.1, 415 aa)
  L-glutamate 5-semialdehyde + phosphate + NADP(+) = L-glutamyl 5-phosphate + NADPH + H(+)
- ProC, Pyrroline-5-carboxylate reductase (COG0345; EC 1.5.1.2): MM271_RS03270 (WP_243531298.1, 269 aa), MM271_RS08480 (WP_243533100.1, 272 aa), MM271_RS10680 (WP_243533779.1, 277 aa)
  (1) L-proline + NAD(+) = (S)-1-pyrroline-5-carboxylate + NADH + 2 H(+). (2) L-proline + NADP(+) = (S)-1-pyrroline-5-carboxylate + NADPH + 2 H(+)
Not found in this genome: OCDMu (COG2423)
